Organism: Solanum lycopersicum
Source: MapMan bin assignment (MapMan store resource 539)

Genes assigned to this bin (1):
- Solyc04g076890

MapMan bin: Protein homeostasis > ubiquitin-proteasome system > ubiquitin-fold protein conjugation > UFM conjugation > UFM-conjugation E2 protein
Identifier: 19.2.2.6.3
Parent bin: Protein homeostasis > ubiquitin-proteasome system > ubiquitin-fold protein conjugation > UFM conjugation
